Organism: Rattus norvegicus (translated from human by orthology)
Evidence: text mining, prediction, high-throughput screens or automatic expansion of pathway diagrams; not curated as such by hand

Text-mined or predicted regulation:
1. Transcription factors without a cited paper, each regulates transcription of [this gene product]: A0A8I5ZMQ8, Foxa1, Gata2 [PAZAR, DoRothEA confidence D]

Target: A0A8I5ZP50
Identifier: A0A8I5ZP50